CBLN1
Organism: Equus caballus

Receptors in cell-cell communication lists:
GRID2: listed by ConnectomeDB2025; inferred from the human pair; PMID 22117778
NRXN1: listed by ConnectomeDB2025; inferred from the human pair; PMID 20537373
NRXN2: listed by ConnectomeDB2025; inferred from the human pair; PMID 36395107
NRXN3: listed by ConnectomeDB2025; inferred from the human pair; PMID 36205393